Target: EEIG1
Organism: Homo sapiens
Evidence: text mining, prediction, high-throughput screens or automatic expansion of pathway diagrams; not curated as such by hand
Identifier: Q5T9C2
Protein name: Early estrogen-induced gene 1 protein

Text-mined or predicted regulation:
1. Transcription factors without a cited paper, each regulates transcription of EEIG1: ASCL1, ATF3, ATF4, ATF7, BCL6, BHLHE22, BHLHE40, CUX1, ELF1, ESRRA, FOSL2, FOXM1, GFI1B, GRHL2, HBP1, IKZF1, JUN, JUND, KDM5B, KLF4, KLF5, KLF6, KLF9, MAF, MAX, MAZ, MBD1, MBD3, MNT, MXI1, MYB, MYC, MYCN, NCOA2, NEUROD1, NFE2L2, NFIC, NFYA, NR1H2, NR2F1, NR2F2, NR2F6, NRF1, PGR, PKNOX1, RBPJ, REST, RXRA, SMAD3, SNAI2, SOX13, SP1, SREBF2, TBP, TCF12, TCF7L2, TERF1, TERF2, TFAP2A, TFAP4, TWIST1, USF1, USF2, ZC3H8, ZEB1, ZEB2, ZHX1, ZKSCAN1, ZNF175, ZNF384 [ReMap, DoRothEA confidence D]; CEBPA, CTCF, E2F1, E2F4, ETS1, FOS, FOXA1, GATA2, GATA3, STAT1 [PAZAR, DoRothEA confidence D]; CEBPB, TCF4 [ENCODE-proximal]; EBF1, SOX9 [HOCOMOCO, ReMap, DoRothEA confidence C]; EGR1 [JASPAR, PAZAR, DoRothEA confidence C]; HNF4A, MITF, TFAP2C, ZNF263 [PAZAR, ReMap, DoRothEA confidence B]; TGIF2 [ARACNe-GTEx, ReMap, DoRothEA confidence C]